Organism: Oryza sativa ssp. japonica
Source: MapMan bin assignment (PLAZA 5.0)

Genes assigned to this bin (1):
- LOC4340048 (uncharacterized LOC4340048)

MapMan bin: Protein biosynthesis > ribosome biogenesis > large ribosomal subunit (LSU) > LSU processome > pre-60S ribosomal subunit nuclear assembly > assembly factor (RPF1)
Identifier: 17.1.2.2.1.4
Parent bin: Protein biosynthesis > ribosome biogenesis > large ribosomal subunit (LSU) > LSU processome > pre-60S ribosomal subunit nuclear assembly
